Clusters of the STRING functional association network
Organism: Nitratireductor aquibiodomus
Each line gives the genes, then the name.

A33O_08531; pleD; GCA_001696575_00633; A33O_02503; GCA_001696575_00704; A33O_21141; A33O_21131; A33O_16632; A33O_16627; A33O_12199; A33O_17619; A33O_19901; fixJ; A33O_13188; A33O_12999; A33O_10486; A33O_13578; A33O_19981; A33O_20021; A33O_20051; A33O_15873; A33O_15878; A33O_05365; A33O_05370; A33O_05500; A33O_08226; A33O_07951; A33O_07941; GCA_001696575_03161; GCA_001696575_03162; A33O_03743; A33O_05010; A33O_19184; A33O_11942; GCA_001696575_04223; A33O_09939; A33O_09934; A33O_09829 -> Protein histidine kinase activity, and cheY-homologous receiver domain
A33O_08531; pleD; GCA_001696575_00633; A33O_02503; GCA_001696575_00704; A33O_16627; A33O_12199; A33O_17619; fixJ; A33O_13188; A33O_12999; A33O_10486; A33O_13578; A33O_19981; A33O_20021; A33O_20051; A33O_15873; A33O_05365; A33O_05370; A33O_05500; A33O_08226; A33O_07951; A33O_07941; GCA_001696575_03161; GCA_001696575_03162; A33O_03743; A33O_05010; A33O_19184; A33O_11942; GCA_001696575_04223; A33O_09939; A33O_09934; A33O_09829 -> Protein histidine kinase activity, and cheY-homologous receiver domain
A33O_08531; pleD; GCA_001696575_00633; A33O_02503; GCA_001696575_00704; A33O_16627; A33O_12199; A33O_17619; fixJ; A33O_13188; A33O_12999; A33O_10486; A33O_13578; A33O_19981; A33O_20021; A33O_20051; A33O_15873; A33O_05370; A33O_05500; A33O_08226; A33O_07951; A33O_07941; A33O_03743; A33O_05010; A33O_19184; A33O_11942; GCA_001696575_04223 -> Protein histidine kinase activity, and Signal transduction response regulator, receiver domain
A33O_08531; pleD; A33O_02503; GCA_001696575_00704; A33O_16627; A33O_12199; A33O_17619; fixJ; A33O_13188; A33O_12999; A33O_13578; A33O_19981; A33O_20051; A33O_15873; A33O_05370; A33O_08226; A33O_07951; A33O_03743; A33O_05010; A33O_11942; GCA_001696575_04223 -> PAS domain, and Signal transduction response regulator, receiver domain
pleD; A33O_02503; GCA_001696575_00704; A33O_12199; A33O_17619; A33O_12999; A33O_19981; A33O_20051; A33O_15873; A33O_05370; A33O_08226; A33O_07951; A33O_03743; A33O_05010; A33O_11942 -> PAS domain, and Signal transduction response regulator, receiver domain
pleD; GCA_001696575_00704; A33O_17619; A33O_12999; A33O_19981; A33O_15873; A33O_05370; A33O_08226; A33O_05010; A33O_11942 -> PAS domain, and PAC motif
GCA_001696575_00704; A33O_17619; A33O_19981; A33O_15873; A33O_05010 -> Peptidyl-histidine modification
GCA_001696575_03268; A33O_00535; A33O_00540; A33O_00545; A33O_00550 -> HAMP (Histidine kinases, Adenylyl cyclases, Methyl binding proteins, Phosphatases) domain, and Bacterial extracellular solute-binding protein
A33O_08171; A33O_04316; A33O_04311; ntrC; A33O_04301 -> PAS fold, and Sigma-54 interaction domain, conserved site
valS; GCA_001696575_00559; serS; A33O_02428; gatB; A33O_07820; metG; A33O_10833; A33O_12594; glyS; glyQ; ileS; pheS; pheT; leuS; trpS; trmB; gltX; gatA; gatC; proS; aspS -> Aminoacyl-tRNA biosynthesis
A33O_21431; A33O_23684; A33O_23679; A33O_04498; A33O_06100; A33O_14597; A33O_14602; A33O_00970; A33O_15733; A33O_17579; A33O_07017; A33O_14010 -> GGDEF domain
A33O_23684; A33O_04498; A33O_06100; A33O_15733; A33O_17579; A33O_07017; A33O_14010 -> GGDEF domain
valS; GCA_001696575_00559; serS; A33O_02428; A33O_07820; metG; glyS; glyQ; ileS; pheS; pheT; leuS; trpS; trmB; gltX; proS -> tRNA aminoacylation
A33O_11078; flhB; fliG; A33O_11063; A33O_11058; A33O_11053; GCA_001696575_01261; flgF; fliI; flgB; flgC; fliE; flgG; A33O_11003; flgI; A33O_10993; flgH; A33O_10983; fliP; A33O_10973; A33O_10963; fliF; motB; A33O_10943; A33O_10933; A33O_10928; A33O_10923; flgE; flgK; flgL; flaF; flbT; flgD; fliQ; flhA; fliR; A33O_10868; A33O_10863; A33O_10858 -> Cilium, and Bacterial-type flagellum organization
flhB; fliG; A33O_11063; A33O_11058; GCA_001696575_01261; flgF; fliI; flgB; flgC; fliE; flgG; A33O_11003; flgI; A33O_10993; flgH; A33O_10983; fliP; fliF; A33O_10933; flgE; flgK; flgD; fliQ; flhA; fliR; A33O_10868 -> Bacterial-type flagellum basal body, and Bacterial-type flagellum organization
flhB; fliG; A33O_11063; A33O_11058; flgF; fliI; flgB; flgC; fliE; flgG; flgI; flgH; fliP; fliF; flgE; flgD; fliQ; flhA; fliR -> Bacterial-type flagellum basal body, and Bacterial flagellum protein export
GCA_001696575_00559; A33O_02428; A33O_07820; metG; ileS; pheS; pheT; leuS; gltX; proS -> Aminoacyl-tRNA synthetase
flgF; flgB; flgC; fliE; flgG; flgI; flgH; fliF; flgE; flgD -> Bacterial flagellum
flgB; flgC; fliF; flgE; flgD -> Flagella basal body rod protein, and Cytoskeletal motor activity
flhB; fliP; fliQ; flhA; fliR -> Bacterial flagellum protein export, and Bacterial-type flagellum assembly
GCA_001696575_00559; metG; ileS; leuS; proS -> Anticodon-binding domain of tRNA ligase, and Anticodon-binding
A33O_11003; A33O_10993; A33O_10983; A33O_10933; flgK; A33O_10868 -> Bacterial-type flagellum organization, and Taxis
A33O_10943; A33O_10928; A33O_10923; flgL; flaF; flbT -> Mixed, incl. Flagellin, N-terminal domain, and Regulation of cellular component biogenesis
A33O_18214; A33O_18224; A33O_18229; A33O_11088; A33O_11083; GCA_001696575_02904 -> Autoinducer binding domain, and Quorum sensing
A33O_10778; A33O_10773; A33O_10768; A33O_10758; A33O_10753 -> Mixed, incl. Peptidase M3A/M3B, and Saccharopine dehydrogenase-like, C-terminal
GCA_001696575_00170; A33O_08741; GCA_001696575_01806; A33O_12954; A33O_13478; A33O_13758; GCA_001696575_03204; A33O_00370; GCA_001696575_03437; A33O_23379 -> Mixed, incl. Maf-like protein, and Horizontal gene transfer
A33O_13478; GCA_001696575_03204; A33O_00370; GCA_001696575_03437; A33O_23379 -> Horizontal gene transfer, and Subunit ChlI of Mg-chelatase
A33O_09574; A33O_05915; A33O_05920; A33O_06040; A33O_06150; A33O_06350; A33O_06355; A33O_06360; A33O_06365; A33O_06370; GCA_001696575_00550; A33O_08721; A33O_02513; A33O_11717; A33O_11472; A33O_11467; GCA_001696575_01013; A33O_11447; A33O_11442; A33O_00750; A33O_19049; A33O_16759; dapE; A33O_16769; dapD; A33O_16779; GCA_001696575_01914; A33O_16784; A33O_16934; GCA_001696575_02019; GCA_001696575_02020; A33O_13019; A33O_13059; A33O_01540; A33O_01450; GCA_001696575_02068; A33O_01430; A33O_20056; A33O_14155; A33O_19744; GCA_001696575_03140; A33O_17284; A33O_20905; thiQ; thiP; tbpA; A33O_04915; A33O_04910; xerC; GCA_001696575_03878; A33O_04890; GCA_001696575_04183; A33O_10054; A33O_10019 -> Mostly uncharacterized, incl. Thiamine transport, and DNA integration
A33O_09574; A33O_05915; A33O_05920; A33O_06040; A33O_06150; A33O_06350; A33O_06355; A33O_06360; A33O_06365; A33O_06370; GCA_001696575_00550; A33O_08721; A33O_02513; A33O_11717; A33O_11472; A33O_11467; GCA_001696575_01013; A33O_11447; A33O_11442; A33O_00750; A33O_19049; A33O_16759; dapE; A33O_16769; dapD; A33O_16779; GCA_001696575_01914; A33O_16784; A33O_16934; GCA_001696575_02019; GCA_001696575_02020; A33O_13019; A33O_13059; A33O_01540; A33O_01450; GCA_001696575_02068; A33O_01430; A33O_20056; A33O_14155; A33O_19744; GCA_001696575_03140; A33O_17284; A33O_20905; GCA_001696575_04183; A33O_10054; A33O_10019 -> Mostly uncharacterized, incl. Diaminopimelate biosynthesis, and Cellular polysaccharide biosynthetic process
A33O_09574; A33O_05915; A33O_05920; A33O_06040; A33O_06150; A33O_06350; A33O_06355; A33O_06360; A33O_06365; A33O_06370; GCA_001696575_00550; A33O_08721; A33O_02513; A33O_11717; A33O_11472; A33O_11467; GCA_001696575_01013; A33O_11447; A33O_11442; A33O_00750; A33O_19049; A33O_16934; GCA_001696575_02019; GCA_001696575_02020; A33O_13019; A33O_13059; A33O_01540; A33O_01450; GCA_001696575_02068; A33O_01430; A33O_20056; A33O_14155; A33O_19744; GCA_001696575_03140; A33O_17284; A33O_20905; GCA_001696575_04183; A33O_10054; A33O_10019 -> Mostly uncharacterized, incl. Cellular polysaccharide biosynthetic process, and DNA integration
A33O_05915; A33O_05920; A33O_06040; GCA_001696575_00550; A33O_08721; A33O_02513; A33O_11717; A33O_11472; A33O_11467; GCA_001696575_01013; A33O_11447; A33O_11442; A33O_00750; A33O_19049; A33O_16934; A33O_13019; A33O_13059; A33O_01540; A33O_20056; A33O_14155; A33O_19744; A33O_17284; A33O_20905; GCA_001696575_04183; A33O_10054 -> Mostly uncharacterized, incl. AzlC protein, and Peptidase M15
A33O_06040; A33O_08721; A33O_02513; A33O_11717; A33O_11472; A33O_11467; GCA_001696575_01013; A33O_11447; A33O_11442; A33O_00750; A33O_19049; A33O_16934; A33O_13019; A33O_01540; A33O_14155; A33O_17284; A33O_20905; GCA_001696575_04183 -> Mostly uncharacterized, incl. Peptidase M15 , and Lysozyme inhibitor activity
A33O_08721; A33O_02513; A33O_11717; A33O_11472; A33O_00750; A33O_19049; A33O_13019; A33O_01540; A33O_14155; A33O_17284; A33O_20905; GCA_001696575_04183 -> Mostly uncharacterized, incl. Peptidase M15 , and Lysozyme inhibitor activity
A33O_02513; A33O_11717; A33O_11472; A33O_00750; A33O_01540; A33O_20905 -> Mixed, incl. Protein of unknown function DUF922, and Glycoside hydrolase/deacetylase, beta/alpha-barrel
A33O_06040; A33O_11467; GCA_001696575_01013; A33O_11447; A33O_11442; A33O_16934 -> Mixed, incl. ATP hydrolysis activity, and Coiled coil
A33O_09574; A33O_06150; A33O_06350; A33O_06355; A33O_06360; A33O_06365; A33O_06370; A33O_01450; GCA_001696575_02068; A33O_01430; GCA_001696575_03140; A33O_10019 -> Mostly uncharacterized, incl. SpoIIAA-like, and O-Antigen ligase
A33O_06360; A33O_06365; A33O_06370; A33O_01450; GCA_001696575_02068; A33O_01430; GCA_001696575_03140 -> Mixed, incl. O-Antigen ligase, and Polyketide sugar unit biosynthesis
A33O_16759; dapE; A33O_16769; dapD; A33O_16779 -> Diaminopimelate biosynthesis, and LOG family
A33O_04915; A33O_04910; xerC; GCA_001696575_03878; A33O_04890 -> Mixed, incl. DNA integration, and ABC transporter C-terminal domain
A33O_04613; A33O_04618; A33O_01852; A33O_01842; A33O_01832; A33O_21136; A33O_11218; A33O_11203; A33O_12794; GCA_001696575_01603; A33O_14697; A33O_15656; A33O_17044; A33O_17049; A33O_17059; A33O_17064; A33O_23229; A33O_19249 -> Mostly uncharacterized, incl. BioY family, and O-Antigen ligase
